Organism: Planktothrix agardhii NIVA-CYA 126/8. Proteins placed by automatic annotation (unreviewed entries).

Sub-pathway: 2-hydroxy-3-oxobutyl phosphate from D-ribulose 5-phosphate
Step 1 of 1: 3,4-dihydroxy-2-butanone-4-phosphate synthase (EC 4.1.99.12); GTP cyclohydrolase II (EC 3.5.4.25). Genes: ribA (A19Y_1373, A0A073CFI6)
  D-ribulose 5-phosphate = (2S)-2-hydroxy-3-oxobutyl phosphate + formate + H(+) [RHEA:18457]
  GTP + 4 H2O = 2,5-diamino-6-hydroxy-4-(5-phosphoribosylamino)-pyrimidine + formate + 2 phosphate + 3 H(+) [RHEA:23704]

Sub-pathway: 5-amino-6-(D-ribitylamino)uracil from GTP
Step 2 of 4: diaminohydroxyphosphoribosylaminopyrimidine deaminase (EC 3.5.4.26); 5-amino-6-(5-phosphoribosylamino)uracil reductase (EC 1.1.1.193). Genes: ribD (A19Y_3925, A0A073CK31)
  2,5-diamino-6-hydroxy-4-(5-phosphoribosylamino)-pyrimidine + H2O + H(+) = 5-amino-6-(5-phospho-D-ribosylamino)uracil + NH4(+) [RHEA:21868]
  5-amino-6-(5-phospho-D-ribitylamino)uracil + NADP(+) = 5-amino-6-(5-phospho-D-ribosylamino)uracil + NADPH + H(+) [RHEA:17845]

Sub-pathway: riboflavin from 2-hydroxy-3-oxobutyl phosphate and 5-amino-6-(D-ribitylamino)uracil
Step 1 of 2: 6,7-dimethyl-8-ribityllumazine synthase (EC 2.5.1.78). Genes: ribH (A19Y_3246, A0A073CK06)
  (2S)-2-hydroxy-3-oxobutyl phosphate + 5-amino-6-(D-ribitylamino)uracil = 6,7-dimethyl-8-(1-D-ribityl)lumazine + phosphate + 2 H2O + H(+) [RHEA:26152]

Not placed at a step:
Other members. Genes: A19Y_3076 (A0A073CJ35)

Pathway: riboflavin biosynthesis (cofactor biosynthesis) in Planktothrix agardhii NIVA-CYA 126/8.
